Mycolic acid biosynthesis in Gordonia sputi NBRC 100414

Class: Lipid metabolism. Proteins placed by automatic annotation (unreviewed entries).

Member: enoyl-[acyl-carrier-protein] reductase (NADH) (EC 1.3.1.9). Genes: fabI (GOSPT_022_01200, H5TWB8)
  a 2,3-saturated acyl-[ACP] + NAD(+) = a (2E)-enoyl-[ACP] + NADH + H(+) [RHEA:10240]
  a 2,3-saturated acyl-CoA + NAD(+) = a (2E)-enoyl-CoA + NADH + H(+) [RHEA:18177]
Other members. Genes: fabF (GOSPT_072_00040, H5U1E4)
